MapMan bin: RNA processing > RNA 3'-end processing
Species: Lotus japonicus
Database: MapMan bin assignment (PLAZA 5.0)
Identifier: 16.3
Parent bin: RNA processing
Child terms with annotated genes: RNA processing > RNA 3'-end processing > mRNA polyadenylation (36); RNA processing > RNA 3'-end processing > snRNA maturation (8)

RNA processing > RNA 3'-end processing > mRNA polyadenylation (36):
Lj1g0019790, Lj2g0009645, Lj6g0022686, Lj4g0022250, Lj2g0001335, Lj5g0009681, Lj5g0010112, Lj1g0024990, Lj1g0023296, Lj2g0019958, Lj3g0003693, Lj3g0009832, Lj4g0012561, Lj5g0002389, Lj4g0023301, Lj6g0021071, Lj4g0018329, Lj6g0003299, Lj1g0014242, Lj6g0003051, Lj3g0018542, Lj6g0021060, Lj6g0025765, Lj2g0027473, Lj4g0017155,
Lj1g0027663, Lj1g0009790, Lj5g0024745, Lj2g0018835, Lj4g0008763, Lj5g0011415, Lj1g0014753, Lj5g0026018, Lj6g0014440, Lj4g0024044, Lj2g0014184

RNA processing > RNA 3'-end processing > snRNA maturation (8):
Lj3g0004583, Lj5g0021026, LjContig00564g0002415, Lj1g0025030, LjContig00564g0005363, Lj6g0014440, LjContig00564g0005645, Lj3g0026268
